L-threonine biosynthesis in Hoylesella buccalis ATCC 35310

Class: Amino-acid biosynthesis. Proteins placed by automatic annotation (unreviewed entries).

Sub-pathway: L-threonine from L-aspartate
Step 1 of 5: aspartate kinase (EC 2.7.2.4). Genes: HMPREF0650_0748 (D1W583)
  L-aspartate + ATP = 4-phospho-L-aspartate + ADP [RHEA:23776]
Step 1 of 5: aspartate kinase (EC 2.7.2.4); homoserine dehydrogenase (EC 1.1.1.3). Genes: HMPREF0650_1800 (D1W2I1)
  L-aspartate + ATP = 4-phospho-L-aspartate + ADP [RHEA:23776]
  L-homoserine + NAD(+) = L-aspartate 4-semialdehyde + NADH + H(+) [RHEA:15757]
  L-homoserine + NADP(+) = L-aspartate 4-semialdehyde + NADPH + H(+) [RHEA:15761]
Step 2 of 5: aspartate-semialdehyde dehydrogenase (EC 1.2.1.11). Genes: asd (HMPREF0650_1712, D1W5R3)
  L-aspartate 4-semialdehyde + phosphate + NADP(+) = 4-phospho-L-aspartate + NADPH + H(+) [RHEA:24284]
